L-homocysteine biosynthesis in Oryza barthii

Class: Amino-acid biosynthesis. Proteins placed by automatic annotation (unreviewed entries).

Sub-pathway: L-homocysteine from S-adenosyl-L-homocysteine
Step 1 of 1: adenosylhomocysteinase (EC 3.13.2.1). Genes: OBART11G12630 (A0A0D3HLJ3)
  S-adenosyl-L-homocysteine + H2O = L-homocysteine + adenosine [RHEA:21708]
